Photosynthesis > photophosphorylation > cytochrome b6/f complex > assembly > assembly factor (HCF222)
Carica papaya, MapMan bin assignment (PLAZA 5.0)

Identifier: 1.1.2.9.4
Parent bin: Photosynthesis > photophosphorylation > cytochrome b6/f complex > assembly

Genes assigned to this bin (1):
- Cpa.g.sc14.221
